Lysine metabolism in Bifidobacterium scardovii JCM 12489
Subsystem of AGORA2 Bifidobacterium scardovii JCM 12489, a genome-scale metabolic model of Bifidobacterium scardovii JCM 12489, version 2.01. It holds 10 reactions and 9 genes.

- N2-Acetyl-L-aminoadipyl-delta-phosphate + NADPH -> N2-Acetyl-L-aminoadipate semialdehyde + NADP+ + phosphate in the cytosol. Lysine biosynthesis AAA pathway 2/AcetylCoA to Lysine, encoded by g.239975.CDS.501.
- L-Aspartate 4-semialdehyde + Pyruvate -> 2,3-Dihydrodipicolinate + 2 H2O + H+ in the cytosol. dihydrodipicolinate synthase (EC 4.3.3.7), no gene assigned.
- 2,3-Dihydrodipicolinate + H+ + NADPH -> NADP+ + 2,3,4,5-Tetrahydrodipicolinate in the cytosol. dihydrodipicolinate reductase (NADPH) (EC 1.3.1.26), encoded by (g.239975.CDS.1043 or g.239975.CDS.1971) or (g.239975.CDS.1043 or g.239975.CDS.1971).
- H2O + H+ + 2,3,4,5-Tetrahydrodipicolinate -> L-2-Amino-6-oxopimelate in the cytosol. 2,3,4,5-Tetrahydrodipicolinate conversion to L-2-Amino-6-oxopimelate (spontaneous), no gene assigned.
- L-2-Amino-6-oxopimelate -> H2O + H+ + 2,3,4,5-Tetrahydrodipicolinate in the cytosol. L-2-Amino-6-oxopimelate conversion to 2,3,4,5-Tetrahydrodipicolinate (spontaneous), no gene assigned.
- H2O + Succinyl-CoA + 2,3,4,5-Tetrahydrodipicolinate -> CoA + N-Succinyl-2-L-amino-6-oxoheptanedioate in the cytosol. tetrahydrodipicolinate succinylase (EC 2.3.1.117), encoded by g.239975.CDS.2662 or g.239975.CDS.2662.
- 2-Oxoglutarate + N-Succinyl-LL-2,6-diaminoheptanedioate <-> L-glutamate + N-Succinyl-2-L-amino-6-oxoheptanedioate in the cytosol. succinyldiaminopimelate transaminase (EC 2.6.1.17), encoded by g.239975.CDS.99 or g.239975.CDS.1958.
- H2O + N-Succinyl-LL-2,6-diaminoheptanedioate -> LL-2,6-Diaminoheptanedioate + Succinate in the cytosol. succinyl-diaminopimelate desuccinylase (EC 3.5.1.18), encoded by g.239975.CDS.1468.
- LL-2,6-Diaminoheptanedioate <-> meso-2,6-Diaminoheptanedioate in the cytosol. diaminopimelate epimerase (EC 5.1.1.7), encoded by g.239975.CDS.920.
- meso-2,6-Diaminoheptanedioate + H+ -> CO2 + L-lysine in the cytosol. diaminopimelate decarboxylase (EC 4.1.1.20), encoded by g.239975.CDS.1086.